S-adenosyl-L-methionine biosynthesis in Emergencia timonensis

Class: Amino-acid biosynthesis. Proteins placed by automatic annotation (unreviewed entries).

Sub-pathway: S-adenosyl-L-methionine from L-methionine
Step 1 of 1: methionine adenosyltransferase (EC 2.5.1.6). Genes: metK (DW099_16505, A0A415DW70)
  L-methionine + ATP + H2O = S-adenosyl-L-methionine + phosphate + diphosphate [RHEA:21080]
